Chloroalkane and chloroalkene degradation - Enterococcus sp. SB12
KEGG pathway enq00625
Organism: Enterococcus sp. SB12 (Prokaryotes > Bacteria > Bacilli > Enterococcus)
Derived from the reference map by orthology, which does not show that the pathway is active here.
Only part of this genome's gene assignments is listed here.
Class: Metabolism > Xenobiotics biodegradation and metabolism

Reactions:
- Chloroacetic acid => Glycolate. Chloroacetic acid + H2O <=> Glycolate + Hydrochloric acid (R05287, EC 3.8.1.2). Catalysed by 2-haloacid dehalogenase: RBL01_000840.
- trans-3-Chloro-2-propene-1-ol => trans-3-Chloroallyl aldehyde. trans-3-Chloro-2-propene-1-ol + NAD+ <=> trans-3-Chloroallyl aldehyde + NADH + H+ (R05233, EC 1.1.1.1). Catalysed by S-(hydroxymethyl)glutathione dehydrogenase / alcohol dehydrogenase: RBL01_001415; acetaldehyde dehydrogenase / alcohol dehydrogenase: adhE (RBL01_000990).
- cis-3-Chloro-2-propene-1-ol => cis-3-Chloroallyl aldehyde. cis-3-Chloro-2-propene-1-ol + NAD+ <=> cis-3-Chloroallyl aldehyde + NADH + H+ (R05234, EC 1.1.1.1). Catalysed by S-(hydroxymethyl)glutathione dehydrogenase / alcohol dehydrogenase: RBL01_001415; acetaldehyde dehydrogenase / alcohol dehydrogenase: adhE.
